Organism: Lotus japonicus
Source: MapMan bin assignment (PLAZA 5.0)

Genes assigned to this bin (2):
- Lj5g0005524
- Lj5g0009841

MapMan bin: RNA biosynthesis > RNA polymerase II-dependent transcription > RNA polymerase-II assembly and nuclear import > assembly factor (RPAP3)
Identifier: 15.3.1.1
Parent bin: RNA biosynthesis > RNA polymerase II-dependent transcription > RNA polymerase-II assembly and nuclear import
